Dimethylallyl diphosphate biosynthesis in Streptomyces kaniharaensis

Class: Isoprenoid biosynthesis. Proteins placed by automatic annotation (unreviewed entries).

Sub-pathway: dimethylallyl diphosphate from (2E)-4-hydroxy-3-methylbutenyl diphosphate
Step 1 of 1: 4-hydroxy-3-methylbut-2-enyl diphosphate reductase (EC 1.17.7.4). Genes: ispH (F7Q99_16510, A0A6N7KTB8)
  dimethylallyl diphosphate + 2 oxidized [2Fe-2S]-[ferredoxin] + H2O = (2E)-4-hydroxy-3-methylbut-2-enyl diphosphate + 2 reduced [2Fe-2S]-[ferredoxin] + 2 H(+) [RHEA:24825]
  isopentenyl diphosphate + 2 oxidized [2Fe-2S]-[ferredoxin] + H2O = (2E)-4-hydroxy-3-methylbut-2-enyl diphosphate + 2 reduced [2Fe-2S]-[ferredoxin] + 2 H(+) [RHEA:24488]

Sub-pathway: dimethylallyl diphosphate from isopentenyl diphosphate
Step 1 of 1: isopentenyl-diphosphate Delta-isomerase (EC 5.3.3.2). Genes: idi (F7Q99_23995, A0A6N7KWU0)
  isopentenyl diphosphate = dimethylallyl diphosphate [RHEA:23284]
